Biosynthesis of vancomycin group antibiotics in beta proteobacterium CB
Subsystem of Path2Models BMID000000142292, a genome-scale metabolic model of beta proteobacterium CB. It holds 1 reaction and 2 genes.
The model assigns no subsystems; reactions are grouped by the KEGG pathway of their KEGG reaction, so a group may be only a fragment of its pathway. Arrows are two-way because the pipeline did not curate directions.

reaction | equation | compartment | EC | gene rule | PMID
MNXR5009_i: dTDPglucose 4,6-hydro-lyase | H2O + dTDP-4-dehydro-6-deoxy-alpha-D-glucose ⇌ dTDP-alpha-D-glucose | intracellular | 4.2.1.46 | D521_0252 or D521_0325 | -

Genes: D521_0252, D521_0325